Nitrate reduction (assimilation) in Pectobacterium atrosepticum SCRI1043

Class: Nitrogen metabolism. Proteins placed by automatic annotation (unreviewed entries).

Other members. Genes: nirB (ECA4079, Q6CZS2), nasB (ECA2991, Q6D2V3)
